Clusters of the STRING functional association network
Organism: Caenorhabditis elegans

Mostly uncharacterized, incl. Protein of unknown function DUF5346, and Chitin binding domain: abu-8, C46H11.7, D2096.6, E01G6.1, F07H5.8, nmgp-1, F41E6.11, myo-5, F59B10.3, K01D12.5, R03C1.1, R12A1.3, abu-11, T06E4.10, pqn-63, T06E4.12, T06E4.14, T06E4.8, T06E4.9, T12A7.6, T22B2.6, pqn-71, T25E4.1, pqn-74, W08E12.2, W08E12.3, W08E12.4, Y47D3B.6, ZK662.2, lron-2
Mostly uncharacterized, incl. Chitin binding domain, and Pistil-specific extensin-like protein: abu-8, C46H11.7, E01G6.1, F07H5.8, F41E6.11, F59B10.3, K01D12.5, R03C1.1, R12A1.3, abu-11, T06E4.10, pqn-63, T06E4.12, T06E4.14, T06E4.8, T06E4.9, T22B2.6, pqn-74, Y47D3B.6, ZK662.2, lron-2
Mostly uncharacterized, incl. Chitin binding domain, and Cysteine rich repeat: abu-8, C46H11.7, E01G6.1, F07H5.8, F41E6.11, R03C1.1, R12A1.3, abu-11, T06E4.10, pqn-63, T06E4.14, T06E4.8, T06E4.9, pqn-74, Y47D3B.6, ZK662.2
Mixed, incl. Chitin binding domain, and Ion homeostasis: abu-8, F41E6.11, R03C1.1, abu-11, T06E4.10, pqn-63, T06E4.14, T06E4.8, T06E4.9, pqn-74
Mixed, incl. Chitin binding domain, and Ion homeostasis: abu-8, F41E6.11, abu-11, pqn-63, pqn-74
Mixed, incl. Protein of unknown function DUF5346, and DNA repair protein XRCC4-like, C-terminal: nmgp-1, myo-5, T12A7.6, pqn-71, T25E4.1
Mixed, incl. Pharynx development, and Protein of unknown function DUF1096: abu-1, col-150, nspb-10, abu-15, abu-6, abu-7, C29F3.7, abu-10, abu-12, abu-13, ugt-54, nspe-7, Y42A5A.3, ugt-29, abu-14
Mixed, incl. Protein of unknown function DUF1096, and Protein of unknown function DUF1412: abu-1, col-150, nspb-10, abu-6, abu-10, ugt-54, nspe-7, ugt-29
Histone H3-K79 methylation, and Pharynx development: abu-15, abu-7, abu-12, abu-13, abu-14
Mixed, incl. C-type lectin, conserved site, and Spermadhesin, CUB domain superfamily: F20G2.5, clec-218, col-109, Y51A2D.14, fipr-27, nas-30
Mixed, incl. TopoisomeraseII, and Ribonucleotide reductase, small chain: rga-6, C12D5.10, F19G12.2, R05D3.12, ilys-6
Mixed, incl. Protein of unknown function DUF1459, and Protein of unknown function DUF5332: jud-4, C05E7.2, dct-5, nspb-12, nspb-11, F48G7.5, F48G7.8, nspb-6, K04C2.5, K10H10.4, T21C9.9
Protein of unknown function DUF1459, and Protein of unknown function DUF5332: C05E7.2, dct-5, nspb-12, nspb-11, nspb-6, K10H10.4
Mostly uncharacterized, incl. Cysteine-rich repeat: B0334.13, C04G6.10, C04G6.7, C35A5.10, K09C8.9, R13H4.8
Mixed, incl. Ubiquitin carboxyl-terminal hydrolase, and Fertilization: F35B3.1, F35B3.4, R11G11.6, Y11D7A.9, Y47D7A.13
Mixed, incl. Lustrin, cysteine-rich repeated domain, and Elafin-like superfamily: C26B2.8, T24C12.4, T28C12.6, pqn-72, Y102A11A.7
Mixed, incl. Nematode cuticle collagen, N-terminal, and Immunoglobulin like: col-144, col-145, col-10, col-39, col-80, C10C5.2, col-125, C32F10.4, col-180, C46C2.5, col-68, C52A10.1, npr-8, D1086.2, col-91, F11E6.3, col-98, col-12, col-13, col-116, nas-1, col-133, F53F10.1, zig-7, col-154, col-103, col-159, col-160, col-156, K08D12.6, K11D12.11, col-76, nhr-209, pqn-54, col-147, col-146, cyp-13A5, col-168, col-167, col-169, col-157, T24D1.3, ttr-6, col-117, col-3, T28D6.3, W03F9.2, col-94, col-93, col-92, col-47, col-46, gst-37, nhr-237, Y47G7B.2, zig-5, Y58A7A.3, col-42, acp-6, nhr-11
Nematode cuticle collagen, N-terminal, and Immunoglobulin like: col-144, col-145, col-10, col-80, C10C5.2, col-125, C32F10.4, col-180, C46C2.5, col-68, npr-8, D1086.2, F11E6.3, col-98, col-12, col-13, col-116, col-133, F53F10.1, zig-7, col-154, col-103, col-159, col-160, col-156, K08D12.6, K11D12.11, col-76, pqn-54, col-147, col-146, col-168, col-167, col-169, col-157, T24D1.3, ttr-6, col-117, col-3, T28D6.3, col-94, col-93, col-92, col-47, col-46, zig-5, Y58A7A.3, col-42, acp-6
Nematode cuticle collagen, N-terminal, and Immunoglobulin like: col-144, col-145, col-10, C10C5.2, col-125, C32F10.4, col-180, C46C2.5, D1086.2, col-12, col-13, col-116, col-133, F53F10.1, zig-7, col-154, col-159, col-156, K11D12.11, col-76, pqn-54, col-147, col-146, col-168, col-167, col-169, col-157, T24D1.3, ttr-6, col-117, col-3, col-94, col-93, col-92, zig-5, Y58A7A.3
Nematode cuticle collagen, N-terminal, and In Between Ring fingers: col-144, col-145, col-10, C10C5.2, C32F10.4, col-180, C46C2.5, D1086.2, col-12, col-13, col-133, col-154, col-159, col-156, pqn-54, col-147, col-146, col-168, col-167, col-169, col-157, T24D1.3, col-117, col-3, col-93, col-92, Y58A7A.3
Nematode cuticle collagen N-terminal domain: col-144, col-145, col-10, col-180, col-12, col-13, col-133, col-154, col-159, col-156, col-147, col-146, col-168, col-167, col-169, col-157, col-3, col-93, col-92
Collagen chain trimerization: col-145, col-180, col-12, col-13, col-133, col-154, col-159, col-156, col-147, col-146, col-157, col-93, col-92
Cuticle, and Collagen chain trimerization: col-12, col-13, col-159, col-146, col-93, col-92
Nematode cuticle collagen, N-terminal: col-145, col-180, col-154, col-156, col-157
Nematode cuticle collagen, N-terminal: col-144, col-10, col-168, col-167, col-169
Mixed, incl. In Between Ring fingers, and F-box protein she-1-like: C10C5.2, C32F10.4, C46C2.5, D1086.2, Y58A7A.3
Conversion from APC/C:Cdc20 to APC/C:Cdh1 in late anaphase: cdc-26, apc-17, emb-27, mat-3, apc-10, apc-11, emb-30, apc-2, emb-1, gfi-3, mat-2, mat-1, Y41D4B.4, Y48G1C.12, such-1, fzr-1
Mixed, incl. Proteinase inhibitor I2, Kunitz, conserved site, and Transthyretin-like family: col-125, F53F10.1, K11D12.11, ttr-6, col-94
Mixed, incl. Neuropeptide binding, and Collagen: col-80, col-68, npr-8, F11E6.3, col-98, col-103, col-160, K08D12.6, col-47, col-46, col-42
Mixed, incl. Neuropeptide binding, and Cuticle: col-80, npr-8, col-98, col-103, col-160
Collagen, and Collagen chain trimerization: col-68, F11E6.3, col-47, col-46, col-42
Mixed, incl. Esterase CM06B1-like, and Cuticle: col-39, C52A10.1, col-91, nas-1, nhr-209, cyp-13A5, W03F9.2, gst-37, nhr-237, Y47G7B.2, nhr-11
Mixed, incl. Cuticle, and Glutathione S-transferase, C-terminal domain: col-39, col-91, nas-1, nhr-209, gst-37, nhr-11
Anaphase-promoting complex: emb-27, mat-3, apc-10, apc-11, emb-30, apc-2, gfi-3, mat-2, mat-1, fzr-1
Mostly uncharacterized, incl. Carboxypeptidase regulatory-like domain, and Prolyl oligopeptidase family: B0334.6, srz-78, str-131, lgc-21, C34C12.7, lgc-31, F23F1.2, dpf-6, F53H4.3, str-146, cpd-1, H10E21.4, lgc-18, Y12A6A.1, Y70D2A.1
Mixed, incl. SPARC/Testican, calcium-binding domain, and Modulator of levamisole receptor-1: B0334.6, srz-78, str-131, lgc-21, F23F1.2, str-146, H10E21.4, lgc-18, Y12A6A.1, Y70D2A.1
Mixed, incl. SPARC/Testican, calcium-binding domain, and EF-hand, calcium binding motif: lgc-21, F23F1.2, str-146, H10E21.4, Y70D2A.1
Metaphase/anaphase transition of mitotic cell cycle, and Anaphase-promoting complex subunit APC10/Doc1: emb-27, mat-3, apc-10, apc-11, apc-2
Mixed, incl. Neuronal acetylcholine receptor: C42D4.13, lgc-22, F26A1.9, F53F1.6, W09G12.10
Mixed, incl. Nematode cuticle collagen, N-terminal, and C6 domain: pqn-2, B0454.5, C04F1.1, bli-1, C14F11.4, col-7, C18A11.4, grl-10, col-175, C36E6.8, C39B5.5, col-138, E01G4.6, E03H4.4, F07A11.4, F08G2.7, col-110, col-60, F25E5.2, F26F2.10, col-81, F38B2.6, oac-29, col-139, oac-30, oac-31, col-38, col-126, col-127, bli-2, ttr-3, K07E3.9, ugt-19, col-49, trx-3, col-129, R07B1.5, nhr-106, ttr-14, T07G12.3, col-118, sptf-2, T26E4.4, col-88, hog-1, fbxa-116, col-120, nspe-1, col-96, plr-1, Y47D7A.15, Y47G6A.15, col-71, col-137, Y51H7C.13, rol-1, bli-6, tag-164, dao-4
